Protein lipoylation via endogenous pathway in Hanstruepera neustonica

Class: Protein modification. Proteins placed by automatic annotation (unreviewed entries).

Sub-pathway: protein N(6)-(lipoyl)lysine from octanoyl-[acyl-carrier-protein]
Step 1 of 2: lipoyl(octanoyl) transferase (EC 2.3.1.181). Genes: lipB (C1T31_04590, A0A2K1E551)
  octanoyl-[ACP] + L-lysyl-[protein] = N(6)-octanoyl-L-lysyl-[protein] + holo-[ACP] + H(+) [RHEA:17665]
Step 2 of 2: lipoyl synthase (EC 2.8.1.8). Genes: lipA (C1T31_04130, A0A2K1E4W7)
  [[Fe-S] cluster scaffold protein carrying a second [4Fe-4S](2+) cluster] + N(6)-octanoyl-L-lysyl-[protein] + 2 oxidized [2Fe-2S]-[ferredoxin] + 2 S-adenosyl-L-methionine + 4 H(+) = [[Fe-S] cluster scaffold protein] + N(6)-[(R)-dihydrolipoyl]-L-lysyl-[protein] + 4 Fe(3+) + 2 hydrogen sulfide + 2 5'-deoxyadenosine + 2 L-methionine + 2 reduced [2Fe-2S]-[ferredoxin] [RHEA:16585]
